A KEGG organism pathway
Organism: Puma concolor (puma) (Eukaryotes > Animals > Mammals > Carnivora)
Derived from the reference map by orthology, which does not show that the pathway is active here.

Interactions and regulation (reference wiring, genes placed by orthology):
- Key: -> activation, -| inhibition, => induced expression, =| repressed expression, --- binding, -+- dissociation, ..> indirect effect, -/- lost interaction, ... state change.
- ATM phosphorylates BRCA1
- BRCA1 --- BRIP1; BARD1; RBBP8; PALB2; ABRAXAS1
- BRCA1 is linked to BRCA2 and SEM1 (relation type not given)
- RBBP8 --- MRE11
- BRIP1 --- TOPBP1
- BRCA2 --- SEM1
- PALB2 --- BRCA2
- RAD50 --- MRE11; RBBP8
- RAD50 is linked to NBN (relation type not given)
- BABAM1 --- BABAM2; BRCC3; ABRAXAS1
- BABAM1 is linked to UIMC1 (relation type not given)
- SYCP3/112853945 [SYCP3] -| BRCA2

Genes:
- SSBP1 (112866795): single-stranded DNA-binding protein, mitochondrial [K03111]
- RAD50 (112860680): DNA repair protein RAD50 [K10866; EC 3.6.-.-]
- MRE11 (112865780): double-strand break repair protein MRE11 [K10865]
- NBN (112859757): LOW QUALITY PROTEIN: nibrin [K10867]
- ATM (112866135): serine-protein kinase ATM isoform X1 [K04728; EC 2.7.11.1]
- BRCA1 (112854200): breast cancer type 1 susceptibility protein isoform X1 [K10605; EC 2.3.2.27]
- BARD1 (112866876): BRCA1-associated RING domain protein 1 [K10683]
- RBBP8 (112868322): DNA endonuclease RBBP8 [K20773; EC 3.1.-.-]
- BRIP1 (112855443): LOW QUALITY PROTEIN: Fanconi anemia group J protein [K15362; EC 5.6.2.3]
- TOPBP1 (112849647): DNA topoisomerase 2-binding protein 1 isoform X1 [K10728]
- ABRAXAS1 (112858347): LOW QUALITY PROTEIN: BRCA1-A complex subunit Abraxas 1 [K20774]
- UIMC1 (112861004): BRCA1-A complex subunit RAP80 [K20775]
- BABAM1 (112852607): BRISC and BRCA1-A complex member 1 [K20776]
- BABAM2 (112864052): BRISC and BRCA1-A complex member 2 isoform X1 [K12173]
- BRCC3 (112870942): lys-63-specific deubiquitinase BRCC36 isoform X1 [K11864; EC 3.4.19.-]
- PALB2 (112853320): partner and localizer of BRCA2 [K10897]
- BRCA2 (112860373): breast cancer type 2 susceptibility protein [K08775]
- SEM1 (112862736): 26S proteasome complex subunit SEM1 [K10881]
- SYCP3 (112863242): synaptonemal complex protein 3 [K19528]
- 112853945: synaptonemal complex protein 3-like [K19528]
- RPA1 (112853065): LOW QUALITY PROTEIN: replication protein A 70 kDa DNA-binding subunit [K07466]
- RPA2 (112870788): replication protein A 32 kDa subunit [K10739]
- RPA3 (112866727): replication protein A 14 kDa subunit [K10740]
- RAD51 (112855399): DNA repair protein RAD51 homolog 1 isoform X1 [K04482]
- RAD52 (112867548): DNA repair protein RAD52 homolog [K10873]
- RAD51B (112856208): DNA repair protein RAD51 homolog 2 [K10869]
- RAD51C (112853834): DNA repair protein RAD51 homolog 3 [K10870]
- RAD51D (112853867): DNA repair protein RAD51 homolog 4 [K10871]
- XRCC2 (112866518): DNA repair protein XRCC2 [K10879]
- RAD54L (112863551): DNA repair and recombination protein RAD54-like [K10875; EC 5.6.2.-]
- RAD54B (112859473): DNA repair and recombination protein RAD54B [K10877; EC 5.6.2.-]
- POLD1 (112850826): DNA polymerase delta catalytic subunit [K02327; EC 2.7.7.7]
- POLD2 (112860032): DNA polymerase delta subunit 2 [K02328]
- POLD3 (112865020): DNA polymerase delta subunit 3 [K03504]
- POLD4 (112852016): DNA polymerase delta subunit 4 isoform X1 [K03505]
- BLM (112855307): Bloom syndrome protein isoform X1 [K10901; EC 5.6.2.4]
- TOP3A (112857079): DNA topoisomerase 3-alpha [K03165; EC 5.6.2.1]
- TOP3B (112870179): DNA topoisomerase 3-beta-1 [K03165; EC 5.6.2.1]
- MUS81 (112851946): crossover junction endonuclease MUS81 [K08991; EC 3.1.22.-]
- EME1 (112854073): crossover junction endonuclease EME1 [K10882; EC 3.1.22.-]

The pathway described above: Homologous recombination - Puma concolor (puma)
KEGG pathway pcoo03440
Class: Genetic Information Processing > Replication and repair

Homologous recombination (HR) is essential for the accurate repair of DNA double-strand breaks (DSBs), potentially lethal lesions. HR takes place in the late S-G2 phase of the cell cycle and involves the generation of a single-stranded region of DNA, followed by strand invasion, formation of a Holliday junction, DNA synthesis using the intact strand as a template, branch migration and resolution. It is investigated that RecA/Rad51 family proteins play a central role. The breast cancer susceptibility protein Brca2 and the RecQ helicase BLM (Bloom syndrome mutated) are tumor suppressors that maintain genome integrity, at least in part, through HR.
